Pyrimidine degradation in Aquiluna borgnonia 15G-AUS-rot

Genome GCF_013283855.1 (Actinomycetota); 5 of 7 orthologous groups present.

- SsuD, Pyrimidine monooxygenase RutA (COG2141; EC 1.14.99.46): HRU87_RS00440 (WP_173493016.1, 346 aa)
  (1) uracil + FMNH2 + NADH + O2 = (Z)-3-ureidoacrylate + FMN + NAD(+) + H2O + H(+). (2) thymine + FMNH2 + NADH + O2 = (Z)-2-methylureidoacrylate + FMN + NAD(+) + H2O + H(+)
- PncA, Ureidoacrylate amidohydrolase (COG1335; EC 3.5.1.110): HRU87_RS04075 (WP_173493660.1, 184 aa), HRU87_RS05300 (WP_173493885.1, 167 aa), HRU87_RS05370 (WP_173493896.1, 194 aa)
  (1) (Z)-3-ureidoacrylate + H2O + H(+) = (Z)-3-aminoacrylate + NH4(+) + CO2. (2) (Z)-2-methylureidoacrylate + H2O + H(+) = (Z)-2-methylaminoacrylate + NH4(+) + CO2
- RidA, Enamine deaminase RidA (COG0251; EC 3.5.99.10): HRU87_RS02025 (WP_173493299.1, 128 aa), HRU87_RS05570 (WP_173493933.1, 152 aa)
  (1) 2-iminobutanoate + H2O = 2-oxobutanoate + NH4(+). (2) 2-iminopropanoate + H2O = pyruvate + NH4(+)
- NfnB, Malonic semialdehyde reductase (COG0778; EC 1.1.1.298): HRU87_RS00465 (WP_173493020.1, 247 aa), HRU87_RS06615 (WP_173494117.1, 193 aa)
  3-hydroxypropanoate + NADP(+) = 3-oxopropanoate + NADPH + H(+)
- RutF, NADH-flavin reductase (COG1853; EC 1.5.1.42): HRU87_RS04130 (WP_173493671.1, 173 aa)
  FMNH2 + NAD(+) = FMN + NADH + 2 H(+)
Not found in this genome: YdfG (COG4221), UraA (COG2233)
